# Pseudomonas aeruginosa AZPAE15042

Carbohydrate-active enzymes of this genome, by CAZy family (locus or protein name [GenBank protein]).
Taxonomy ID: 287
Lineage: cellular organisms; Bacteria; Pseudomonadati; Pseudomonadota; Gammaproteobacteria; Pseudomonadales; Pseudomonadaceae; Pseudomonas; group; Pseudomonas aeruginosa
Glycoside Hydrolases (GH) in 39 proteins; GlycosylTransferases (GT) in 40 proteins; Polysaccharide Lyases (PL) in 4 proteins; Carbohydrate Esterases (CE) in 4 proteins; Auxiliary Activitys (AA) in 2 proteins; Carbohydrate-Binding Modules (CBM) in 16 proteins

GH1 (2): IHMA87_02539 (Bgla_1) [QDL02819.1]; IHMA87_05419 (Bgla_2) (fragment) [QDL05624.1]
GH3 (2): IHMA87_01962 (NagZ) [QDL02268.1]; IHMA87_03477 [QDL03743.1]
GH13 (5): IHMA87_02945 (Tres_1) [QDL03221.1]; IHMA87_02994 (Glge2) [QDL03270.1]; IHMA87_02993 (Tres_2) [QDL03269.1]; IHMA87_02944 (MalL) [QDL03220.1]; IHMA87_02983 (TreY) [QDL03259.1]
GH18+CBM12 (1): IHMA87_02806 (ChiD) [QDL03083.1]
GH19 (2): IHMA87_02571 (fragment) [QDL02849.1]; IHMA87_00622 [QDL00970.1]
GH23 (3): IHMA87_01190 (Mltf_1) [QDL01519.1]; IHMA87_01947 (SlT) [QDL02253.1]; IHMA87_02100 (Mltf_2) [QDL02399.1]
GH23+CBM50+CBM50+CBM50 (1): IHMA87_03315 (MltD) [QDL03589.1]
GH24 (2): IHMA87_03339 (RrrD) [QDL03610.1]; IHMA87_02572 [QDL02850.1]
GH37 (1): IHMA87_02740 (TreA) [QDL03017.1]
GH39 (1): IHMA87_02859 [QDL03135.1]
GH65 (1): IHMA87_04955 (KojP) [QDL05183.1]
GH73 (1): IHMA87_04126 (FlgJ) [QDL04385.1]
GH77 (1): IHMA87_02982 (MalQ) [QDL03258.1]
GH102 (1): IHMA87_04005 (MltA) [QDL04266.1]
GH103 (4): IHMA87_04046 (Mltb_3) [QDL04307.1]; IHMA87_00935 (Mltb_2) [QDL01269.1]; IHMA87_00927 (Mltb_1) [QDL01261.1]; IHMA87_04765 (Mltb_4) [QDL05000.1]
GH166+CE21 (1): IHMA87_01882 [QDL02191.1]
GH186 (1): IHMA87_05560 (MdoG) [QDL05761.1]
GHnc (6): IHMA87_06196 [QDL06381.1]; IHMA87_02210 [QDL02503.1]; IHMA87_04965 [QDL05193.1]; IHMA87_02866 [QDL03142.1]; IHMA87_02006 (MltG) [QDL02311.1]; IHMA87_00928 (Rlpa_1) [QDL01262.1]
GT1 (1): IHMA87_01472 (TylN) [QDL01799.1]
GT2 (7): IHMA87_05559 (OpgH) [QDL05760.1]; IHMA87_05484 (Epse_4) [QDL05686.1]; IHMA87_01789 (KfoC) [QDL02107.1]; IHMA87_04538 (Epse_3) [QDL04784.1]; IHMA87_05303 [QDL05509.1]; IHMA87_01424 (Alg8) [QDL01751.1]; IHMA87_02863 [QDL03139.1]
GT2+GT2 (1): IHMA87_04115 (SpsA) [QDL04374.1]
GT4 (15): IHMA87_02860 (Msha_1) [QDL03136.1]; IHMA87_06001 [QDL06188.1]; IHMA87_05983 (Gtf1) [QDL06170.1]; IHMA87_04612 (PimC) [QDL04852.1]; IHMA87_01887 (BshA) [QDL02196.1]; IHMA87_05488 (PglJ) [QDL05690.1]; IHMA87_05981 [QDL06168.1]; IHMA87_01794 (fragment) [QDL02112.1]; IHMA87_02857 [QDL03133.1]; IHMA87_04414 (Mgta_2) [QDL04665.1]; IHMA87_01726 (Mgta_1) [QDL02045.1]; IHMA87_05982 (Msha_2) [QDL06169.1]; IHMA87_05494 (RfaG) [QDL05696.1]; IHMA87_06002 [QDL06189.1]; IHMA87_02858 (PimA) [QDL03134.1]
GT5 (1): IHMA87_02980 (GlgA) [QDL03256.1]
GT9 (2): IHMA87_05496 (RfaF) [QDL05698.1]; IHMA87_05495 (RfaC) [QDL05697.1]
GT19 (1): IHMA87_01326 (LpxB) [QDL01654.1]
GT28 (1): IHMA87_04730 (MurG) [QDL04968.1]
GT30 (1): IHMA87_05472 (WaaA) [QDL05674.1]
GT35 (1): IHMA87_03003 (MalP) [QDL03279.1]
GT51 (3): IHMA87_00356 (MtgA) [QDL00711.1]; IHMA87_05527 (MrcA) [QDL05728.1]; IHMA87_05172 (MrcB) [QDL05388.1]
GT104 (1): IHMA87_02115 [QDL02412.1]
GT119 (2): IHMA87_04731 (FtsW) [QDL04969.1]; IHMA87_00926 (RodA) [QDL01260.1]
GT121 (1): IHMA87_05483 [QDL05685.1]
GTnc (2): IHMA87_05996 (AftB) [QDL06183.1]; IHMA87_04865 [QDL05098.1]
PL5 (1): IHMA87_01418 (AlgL) [QDL01745.1]
PL7 (3): IHMA87_02300 [QDL02586.1]; IHMA87_03420 (Alya_1) [QDL03687.1]; IHMA87_04050 (Alya_2) [QDL04311.1]
CE4 (1): IHMA87_03659 (PgdA) [QDL03922.1]
CE9 (1): IHMA87_01196 (NagA) [QDL01525.1]
CE11 (1): IHMA87_04724 (LpxC) [QDL04962.1]
AA10+CBM73 (2): IHMA87_04405 (CpbD) [QDL04656.1]; IHMA87_01252 (GbpA) [QDL01581.1]
CBM32+CBM5+CBM5 (1): IHMA87_03900 (ChiA) [QDL04163.1]
CBM48+GH13 (3): IHMA87_02992 (GlgB) [QDL03268.1]; IHMA87_02981 (TreZ) [QDL03257.1]; IHMA87_02985 (GlgX) [QDL03261.1]
CBM50 (5): IHMA87_05413 (Nlpd_2) [QDL05618.1]; IHMA87_05439 (Amic_3) [QDL05642.1]; IHMA87_05659 [QDL05856.1]; IHMA87_01346 (Nlpd_1) [QDL01674.1]; IHMA87_00021 [QDL00381.1]
CBMnc+CBM22 (1): IHMA87_02287 (XynA) [QDL02574.1]